One subsystem of Path2Models BMID000000142517, a genome-scale metabolic model of Gorilla gorilla gorilla: 23 reactions and 13 genes.
The model assigns no subsystems; reactions are grouped by the KEGG pathway of their KEGG reaction, so a group may be only a fragment of its pathway. Arrows are two-way because the pipeline did not curate directions.

1. dihydrofolate:NADP+ oxidoreductase, EC 1.5.1.3
   H(+) + NADPH + folate ⇌ dihydrofolate(2-) + NADP(+)  (intracellular)
   Genes: DHFR or DHFR2

2. 5,6,7,8-tetrahydrofolate:NAD+ oxidoreductase, EC 1.5.1.3
   H(+) + NADH(2-) + dihydrofolate(2-) ⇌ (6S)-5,6,7,8-tetrahydrofolate + NAD(+)  (intracellular)
   Genes: DHFR or DHFR2

3. dihydrofolate:NAD+ oxidoreductase, EC 1.5.1.3
   H(+) + NADH(2-) + folate ⇌ dihydrofolate(2-) + NAD(+)  (intracellular)
   Genes: DHFR or DHFR2

4. 5,6,7,8-tetrahydrofolate:NADP+ oxidoreductase, EC 1.5.1.3
   H(+) + dihydrofolate(2-) + NADPH ⇌ NADP(+) + (6S)-5,6,7,8-tetrahydrofolate  (intracellular)
   Genes: DHFR or DHFR2

5. 5,6,7,8-tetrahydrofolate:NADP+ oxidoreductase, EC 1.5.1.3
   2 H(+) + 2 NADPH + folate ⇌ 2 NADP(+) + (6S)-5,6,7,8-tetrahydrofolate  (intracellular)
   Genes: DHFR or DHFR2

6. 6-Lactoyl-5,6,7,8-tetrahydropterin:NADP+ 2'-oxidoreductase, EC 1.1.1.153, 1.1.1.220
   H(+) + 6-pyruvoyl-5,6,7,8-tetrahydropterin + NADPH ⇌ 6-lactoyl-5,6,7,8-tetrahydropterin + NADP(+)  (intracellular)
   Genes: SPR

7. Tetrahydrobiopterin:NADP+ oxidoreductase, EC 1.1.1.153, 1.1.1.325
   5,6,7,8-tetrahydrobiopterin + NADP(+) ⇌ H(+) + 6-lactoyl-5,6,7,8-tetrahydropterin + NADPH  (intracellular)
   Genes: SPR

8. 5,6,7,8-tetrahydrobiopterin:NADP+ oxidoreductase, EC 1.14.16.1, 1.5.1.3, 1.5.1.34
   5,6,7,8-tetrahydrobiopterin + NADP(+) ⇌ H(+) + D-erythro-7,8-dihydrobiopterin + NADPH  (intracellular)
   Genes: QDPR

9. 5,6,7,8-tetrahydrobiopterin:NAD+ oxidoreductase, EC 1.5.1.34
   5,6,7,8-tetrahydrobiopterin + NAD(+) ⇌ H(+) + NADH(2-) + D-erythro-7,8-dihydrobiopterin  (intracellular)
   Genes: QDPR

10. 5,6,7,8-tetrahydrofolate:NAD+ oxidoreductase, EC 1.5.1.3
   2 H(+) + 2 NADH(2-) + folate ⇌ (6S)-5,6,7,8-tetrahydrofolate + 2 NAD(+)  (intracellular)
   Genes: DHFR or DHFR2

11. Tetrahydrofolate:L-glutamate gamma-ligase (ADP-forming), EC 6.3.2.17
   ATP + (6S)-5,6,7,8-tetrahydrofolate + L-glutamate ⇌ a tetrahydrofolate-glutamate + ADP + phosphate  (intracellular)
   Genes: FPGS

12. tetrahydropteroyl-poly-gamma-glutamate gamma-glutamylhydrolase, EC 3.4.19.9
   (6S)-5,6,7,8-tetrahydrofolate + L-glutamate ⇌ Tetrahydrofolyl-[Glu](n) + H2O  (intracellular)
   Genes: GGH

13. Tetrahydrofolyl-[Glu](n):L-glutamate gamma-ligase (ADP-forming), EC 6.3.2.17
   Tetrahydrofolyl-[Glu](n) + ATP + L-glutamate ⇌ Tetrahydrofolyl-[Glu](n) + ADP + phosphate  (intracellular)
   Genes: FPGS

14. 7,8-dihydropteroate:L-glutamate ligase (ADP-forming), EC 6.3.2.12, 6.3.2.17
   H(+) + dihydrofolate(2-) + ADP + phosphate ⇌ ATP + L-glutamate + 7,8-dihydropteroate  (intracellular)
   Genes: FPGS

15. GTP 8,9-hydrolase, EC 3.5.4.16
   H(+) + H2O + GTP ⇌ Formamidopyrimidine nucleoside triphosphate  (intracellular)
   Genes: GCH1

16. formamidopyrimidine nucleoside triphosphate amidohydrolase, EC 3.5.4.16
   H2O + Formamidopyrimidine nucleoside triphosphate ⇌ 2 H(+) + formate + triaminopyrimidine triphosphate  (intracellular)
   Genes: GCH1

17. 2,5-Diaminopyrimidine nucleoside triphosphate mutase, EC 3.5.4.16
   H(+) + triaminopyrimidine triphosphate ⇌ 2,5-Diamino-6-(5'-triphosphoryl-3',4'-trihydroxy-2'-oxopentyl)- amino-4-oxopyrimidine  (intracellular)
   Genes: GCH1

18. 2-Amino-4-hydroxy-6-(erythro-1,2,3-trihydroxypropyl) dihydropteridine triphosphate hydrolase, EC 3.5.4.16
   H(+) + H2O + 7,8-dihydroneopterin 3'-triphosphate(4-) ⇌ 2,5-Diamino-6-(5'-triphosphoryl-3',4'-trihydroxy-2'-oxopentyl)- amino-4-oxopyrimidine  (intracellular)
   Genes: GCH1

19. GTP 8,9-lyase (cyclic pyranopterin monophosphate-forming), EC 4.1.99.18
   H2O + GTP ⇌ diphosphate(3-) + cyclic pyranopterin monophosphate hydrate  (intracellular)
   Genes: MOCS1

20. R09395
   cyclic pyranopterin monophosphate hydrate + 2 a sulfur acceptor ⇌ Molybdopterin  (intracellular)
   Genes: MOCS2

21. 2-Amino-4-hydroxy-6-(erythro-1,2,3-trihydroxypropyl) dihydropteridine triphosphate phosphohydrolase (alkaline optimum), EC 3.1.3.1
   3 H2O + 7,8-dihydroneopterin 3'-triphosphate(4-) ⇌ 2 H(+) + 3 phosphate + 7,8-dihydroneopterin  (intracellular)
   Genes: LOC101132628 or ALPI or ALPL

22. 2-amino-4-hydroxy-6-(erythro-1,2,3-trihydroxypropyl) dihydropteridine triphosphate lyase, EC 4.2.3.12
   H(+) + triphosphate(4-) + 6-pyruvoyl-5,6,7,8-tetrahydropterin ⇌ H(+) + 7,8-dihydroneopterin 3'-triphosphate(4-)  (intracellular)
   Genes: PTS

23. 7,8-dihydroneopterin 3'-triphosphate acetaldehyde-lyase (6-carboxy-5,6,7,8-tetrahydropterin and triphosphate-forming), EC 4.1.2.50
   H(+) + H2O + 7,8-dihydroneopterin 3'-triphosphate(4-) ⇌ 2 H(+) + 6-carboxy-5,6,7,8-tetrahydropterin + triphosphate(4-) + acetaldehyde  (intracellular)
   Genes: PTS

Genes: DHFR, DHFR2, SPR, FPGS, QDPR, GCH1, GGH, LOC101132628, ALPI, ALPL, PTS, MOCS1, MOCS2

Subsystem: Folate biosynthesis